# Methylophilales bacterium MBRS-H7

Carbohydrate-active enzymes of this genome, by CAZy family (locus or protein name [GenBank protein]).
Taxonomy ID: 1623450
Lineage: cellular organisms; Bacteria; Pseudomonadati; Pseudomonadota; Betaproteobacteria; Nitrosomonadales; unclassified Nitrosomonadales; OM43 clade
Glycoside Hydrolases (GH) in 5 proteins; GlycosylTransferases (GT) in 18 proteins; Carbohydrate Esterases (CE) in 1 proteins; Carbohydrate-Binding Modules (CBM) in 1 proteins

GH3 (1): VI33_01295 [AKO65430.1]
GH13 (1): VI33_03820 [AKO65855.1]
GH23+CBM50 (1): VI33_06860 [AKO66365.1]
GH102 (1): VI33_03935 [AKO65875.1]
GHnc (1): VI33_04055 [AKO65895.1]
GT2 (6): VI33_05495 [AKO66141.1]; VI33_06405 [AKO66292.1]; VI33_06400 [AKO66291.1]; VI33_06540 [AKO66316.1]; VI33_06500 [AKO66309.1]; VI33_06440 [AKO66298.1]
GT4 (2): VI33_05880 [AKO66201.1]; VI33_05280 [AKO66103.1]
GT9 (2): VI33_05500 [AKO66142.1]; VI33_05450 [AKO66132.1]
GT30 (1): VI33_03885 [AKO65867.1]
GT41 (1): VI33_06960 [AKO66381.1]
GT51 (2): VI33_04235 [AKO65929.1]; VI33_04180 [AKO65918.1]
GT81 (1): VI33_03825 [AKO65856.1]
GT119 (2): VI33_04765 [AKO66024.1]; VI33_04060 [AKO65896.1]
GTnc (1): VI33_05455 [AKO66133.1]
CE11 (1): VI33_04805 [AKO66031.1]